Glutathione biosynthesis in Suicoccus acidiformans

Class: Sulfur metabolism. Proteins placed by automatic annotation (unreviewed entries).

Sub-pathway: glutathione from L-cysteine and L-glutamate
Step 1 of 2: glutamate--cysteine ligase (EC 6.3.2.2); glutathione synthase (EC 6.3.2.3). Genes: gshAB (CL176_01115, A0A347WI33)
  L-cysteine + L-glutamate + ATP = gamma-L-glutamyl-L-cysteine + ADP + phosphate + H(+) [RHEA:13285]
  gamma-L-glutamyl-L-cysteine + glycine + ATP = glutathione + ADP + phosphate + H(+) [RHEA:13557]
